A KEGG organism pathway
Organism: Proteus mirabilis BB2000 (Prokaryotes > Bacteria > Enterobacteria > Proteus)
Genes are placed on KEGG's reference pathway by orthology. The organism may not use every step.

Genes:
rpsA (BB2000_0786): 30S ribosomal protein S1 [K02945]
rpsB (BB2000_2422): 30S ribosomal protein S2 [K02967]
rpsC (BB2000_3288): 30S ribosomal protein S3 [K02982]
rpsD (BB2000_3305): 30S ribosomal protein S4 [K02986]
rpsE (BB2000_3299): 30S ribosomal protein S5 [K02988]
rpsF (BB2000_3413): 30S ribosomal protein S6 [K02990]
rpsG (BB2000_2805): 30S ribosomal protein S7 [K02992]
rpsH (BB2000_3296): 30S ribosomal protein S8 [K02994]
rpsI (BB2000_0112): 30S ribosomal protein S9 [K02996]
rpsJ (BB2000_3282): 30S ribosomal protein S10 [K02946]
rpsK (BB2000_3304): 30S ribosomal protein S11 [K02948]
rpsM (BB2000_3303): 30S ribosomal protein S13 [K02952]
rpsN (BB2000_3295): 30S ribosomal protein S14 [K02954]
rpsO (BB2000_3464): 30S ribosomal protein S15 [K02956]
rpsP (BB2000_0522): 30S ribosomal protein S16 [K02959]
rpsQ (BB2000_3291): 30S ribosomal protein S17 [K02961]
rpsR (BB2000_3415): 30S ribosomal protein S18 [K02963]
rpsT (BB2000_0178): 30S ribosomal protein S20 [K02968]
rpsU (BB2000_2506): 30S ribosomal protein S21 [K02970]
rplA (BB2000_2799): 50S ribosomal protein L1 [K02863]
rplB (BB2000_3286): 50S ribosomal protein L2 [K02886]
rplC (BB2000_3283): 50S ribosomal protein L3 [K02906]
rplD (BB2000_3284): 50S ribosomal protein L4 [K02926]
rplE (BB2000_3294): 50S ribosomal protein L5 [K02931]
rplF (BB2000_3297): 50S ribosomal protein L6 [K02933]
rplL (BB2000_2797): 50S ribosomal subunit protein L7/L12 [K02935]
rplI (BB2000_3416): 50S ribosomal protein L9 [K02939]
rplJ (BB2000_2798): 50S ribosomal protein L10 [K02864]
rplK (BB2000_2800): 50S ribosomal protein L11 [K02867]
rplM (BB2000_0111): 50S ribosomal protein L13 [K02871]
rplN (BB2000_3292): 50S ribosomal protein L14 [K02874]
rplO (BB2000_3301): 50S ribosomal protein L15 [K02876]
rplP (BB2000_3289): 50S ribosomal protein L16 [K02878]
rplQ (BB2000_3307): 50S ribosomal protein L17 [K02879]
rplR (BB2000_3298): 50S ribosomal protein L18 [K02881]
rplS (BB2000_0525): 50S ribosomal protein L19 [K02884]
rplT (BB2000_1074): 50S ribosomal protein L20 [K02887]
rplU (BB2000_3445): 50S ribosomal protein L21 [K02888]
rplV (BB2000_3287): 50S ribosomal protein L22 [K02890]
rplW (BB2000_3285): 50S ribosomal protein L23 [K02892]
rplX (BB2000_3293): 50S ribosomal protein L24 [K02895]
rplY (BB2000_0941): 50S ribosomal protein L25 [K02897]
rpmA (BB2000_3446): 50S ribosomal protein L27 [K02899]
rpmB (BB2000_3167): 50S ribosomal protein L28 [K02902]
rpmC (BB2000_3290): 50S ribosomal protein L29 [K02904]
rpmD (BB2000_3300): 50S ribosomal protein L30 [K02907]
rpmE2 (BB2000_3418): 50S ribosomal protein L31 type B [K02909]
rpmF (BB2000_0975): 50S ribosomal protein L32 [K02911]
rpmG (BB2000_3168): 50S ribosomal protein L33 [K02913]
rpmH (BB2000_3145): 50S ribosomal protein L34 [K02914]
BB2000_3419: hypothetical protein [K02919]
BB2000_3061: 16S ribosomal RNA [K01977]
BB2000_3557: 16S ribosomal RNA [K01977]
BB2000_3321: 16S ribosomal RNA [K01977]
BB2000_0536: 16S ribosomal RNA [K01977]
BB2000_2394: 16S ribosomal RNA [K01977]
BB2000_2778: 16S ribosomal RNA [K01977]
BB2000_3266: 16S ribosomal RNA [K01977]
BB2000_3268: 23S ribosomal RNA [K01980]
BB2000_3323: 23S ribosomal RNA [K01980]
BB2000_2392: 23S ribosomal RNA [K01980]
BB2000_2775: 23S ribosomal RNA [K01980]
BB2000_3059: 23S ribosomal RNA [K01980]
BB2000_3559: 23S ribosomal RNA [K01980]
BB2000_0539: 23S ribosomal RNA [K01980]
BB2000_0540: 5S ribosomal RNA [K01985]
BB2000_3560: 5S ribosomal RNA [K01985]
BB2000_3269: 5S ribosomal RNA [K01985]
BB2000_2774: 5S ribosomal RNA [K01985]
BB2000_2391: 5S ribosomal RNA [K01985]
BB2000_3324: 5S ribosomal RNA [K01985]
BB2000_3058: 5S ribosomal RNA [K01985]
BB2000_3271: 5S ribosomal RNA [K01985]

Name of this pathway: Ribosome - Proteus mirabilis BB2000
KEGG pathway pmib03010
Class: Genetic Information Processing > Translation
